NAD(+) biosynthesis in Rubrimonas cliftonensis

Class: Cofactor biosynthesis. Proteins placed by automatic annotation (unreviewed entries).

Sub-pathway: iminoaspartate from L-aspartate (dehydrogenase route)
Step 1 of 1: aspartate dehydrogenase (EC 1.4.1.21). Genes: nadX (SAMN05444370_10735, A0A1H4CEG1)
  L-aspartate + NADP(+) + H2O = oxaloacetate + NH4(+) + NADPH + H(+) [RHEA:11784]
  L-aspartate + NAD(+) + H2O = oxaloacetate + NH4(+) + NADH + H(+) [RHEA:11788]

Sub-pathway: iminoaspartate from L-aspartate (oxidase route)
Step 1 of 1: L-aspartate oxidase (EC 1.4.3.16). Genes: SAMN05444370_101153 (A0A1H3VJI3)
  L-aspartate + O2 = iminosuccinate + H2O2 [RHEA:25876]

Sub-pathway: quinolinate from L-kynurenine
Step 2 of 3: kynureninase (EC 3.7.1.3). Genes: SAMN05444370_10393 (A0A1H3YIR2)
  3-hydroxy-L-kynurenine + H2O = 3-hydroxyanthranilate + L-alanine + H(+) [RHEA:25143]
  L-kynurenine + H2O = anthranilate + L-alanine + H(+) [RHEA:16813]

Sub-pathway: nicotinate D-ribonucleotide from quinolinate
Step 1 of 1: nicotinate-nucleotide diphosphorylase (carboxylating) (EC 2.4.2.19). Genes: SAMN05444370_101152 (A0A1H3VJG6)
  nicotinate beta-D-ribonucleotide + CO2 + diphosphate = quinolinate + 5-phospho-alpha-D-ribose 1-diphosphate + 2 H(+) [RHEA:12733]

Sub-pathway: deamido-NAD(+) from nicotinate D-ribonucleotide
Step 1 of 1: nicotinate-nucleotide adenylyltransferase (EC 2.7.7.18). Genes: nadD (SAMN05444370_10117, A0A1H3VEB6)
  nicotinate beta-D-ribonucleotide + ATP + H(+) = deamido-NAD(+) + diphosphate [RHEA:22860]

Sub-pathway: NAD(+) from deamido-NAD(+) (L-Gln route)
Step 1 of 1: NAD(+) synthase (glutamine-hydrolyzing) (EC 6.3.5.1). Genes: nadE (SAMN05444370_10882, A0A1H4CX12)
  deamido-NAD(+) + L-glutamine + ATP + H2O = L-glutamate + AMP + diphosphate + NAD(+) + H(+) [RHEA:24384]

Not placed at a step:
Other members. Genes: SAMN05444370_101154 (A0A1H3VLF1)
